# Carbon fixation pathways in prokaryotes - Rhizorhabdus wittichii RW1
KEGG pathway swi00720
Organism: Rhizorhabdus wittichii RW1 (Prokaryotes > Bacteria > Alphaproteobacteria > Rhizorhabdus)
Genes are placed on KEGG's reference pathway by orthology. The organism may not use every step.
Class: Metabolism > Energy metabolism

Carbon fixation is an important pathway for autotrophs living in various environments. Plants and cyanobacteria fix CO2 as organic compounds using solar energy mainly by the reductive pentose phosphate cycle (also called Calvin cycle, Calvin-Benson cycle, or Calvin-Benson-Bassham cycle). There are, at least, five additional carbon fixation pathways known to exist in autotrophic bacteria and archaea, which differ in reducing compounds, energy source, and oxygen sensitivity of enzymes. (i) The reductive citric acid cycle (Arnon-Buchanan cycle) is found in microaerophiles and anaerobes, such as green sulfur bacteria. In one complete turn of this cycle, four molecules of CO2 are fixed by the enzymes that are sensitive to oxygen, resulting in the production of one molecule of oxaloacetate, which is itself an intermediate of the cycle. (ii) The reductive acetyl-CoA pathway (Wood-Ljungdahl pathway) is found in strictly anaerobic bacteria and archaea (Proteobacteria, Planctomycetes, Spirochaetes, and Euryarchaeota), some of which are methane-forming. A bifunctional enzyme, carbon monoxide dehydrogenase/acetyl-CoA synthase, catalyzes the reactions from CO2 to CO and from CO2 to a methyl group, and then to generate acetyl-CoA. (iii) The 3-hydroxypropionate bicycle is found in some green non-sulphur bacteria of the family Chloroflexaceae. In one complete turn of this bicycle, three molecules of bicarbonate are converted into one molecule of pyruvate. In addition, this bicycle provides the secondary benefit of useful intermediates for biosynthesis: acetyl-CoA, glyoxylate, and succinyl-CoA. (iv) The hydroxypropionate-hydroxybutyrate cycle is found in aerobic Crenarchaeota, Acidianus, Metallosphaera, and Sulfolobales. Some of the intermediates and the carboxylation reactions are the same as in the 3-hydroxypropionate bicycle. One complete turn of this cycle generates two molecules of acetyl-CoA, one of which is reutilized in the the cycle and the other is removed for cell material biosynthesis. (v) The dicarboxylate-hydroxybutyrate cycle was named after its intermediates: succinate (a kind of dicarboxylate) and hydroxybutyrate. This cycle has been found only in Ignicoccus hospitals, a strictly anaerobic hyperthermophilic archaea. Recent genome study suggests that this cycle may exist in Desulfurococcales (to which Ignicoccus belongs) and Thermoproteales (a taxon close to the origin of archaea). The first half of the cycle, from acetyl-CoA to succinate-CoA, corresponds to the reductive citric acid cycle and the latter half of the cycle, from succinate-CoA to two molecules of acetyl-CoA, corresponds to the hydroxypropionate-hydroxybutyrate cycle.

Reductive citrate cycle (Arnon-Buchanan cycle) (module M00173, partly present):
1) Acetyl-CoA => Pyruvate. 2 Reduced ferredoxin + Acetyl-CoA + CO2 + 2 H+ <=> 2 Oxidized ferredoxin + Pyruvate + CoA (R01196, EC 1.2.7.11). Catalysed by 2-oxoglutarate/2-oxoacid ferredoxin oxidoreductase subunit alpha: Swit_3236; 2-oxoglutarate/2-oxoacid ferredoxin oxidoreductase subunit beta: Swit_3237.
2) Pyruvate => Phosphoenolpyruvate. ATP + Pyruvate + Orthophosphate <=> AMP + Phosphoenolpyruvate + Diphosphate (R00206, EC 2.7.9.1). Catalysed by pyruvate, orthophosphate dikinase: Swit_4859.
3) Phosphoenolpyruvate => Oxaloacetate. Orthophosphate + Oxaloacetate <=> H2O + Phosphoenolpyruvate + CO2 (R00345, EC 4.1.1.31). Catalysed by phosphoenolpyruvate carboxylase: Swit_3135.
4) Oxaloacetate => (S)-Malate. (S)-Malate + NAD+ <=> Oxaloacetate + NADH + H+ (R00342, EC 1.1.1.37). Catalysed by malate dehydrogenase: Swit_1300.
5) (S)-Malate <=> Fumarate. (S)-Malate <=> Fumarate + H2O (R01082, EC 4.2.1.2). Catalysed by fumarate hydratase, class I: Swit_4672; fumarate hydratase, class II: Swit_2715.
6) Fumarate <=> Succinate. Quinone + Succinate <=> Hydroquinone + Fumarate (R02164, EC 1.3.5.1). Catalysed by succinate dehydrogenase flavoprotein subunit: Swit_1310; succinate dehydrogenase iron-sulfur subunit: Swit_1304; succinate dehydrogenase cytochrome b subunit: Swit_1312; succinate dehydrogenase membrane anchor subunit: Swit_1311.
7) Succinate => Succinyl-CoA. ATP + Succinate + CoA <=> ADP + Orthophosphate + Succinyl-CoA (R00405, EC 6.2.1.5). Catalysed by succinyl-CoA synthetase alpha subunit: Swit_1299; succinyl-CoA synthetase beta subunit: Swit_3197.
8) Succinyl-CoA => 2-Oxoglutarate. 2 Reduced ferredoxin + Succinyl-CoA + CO2 + 2 H+ <=> 2 Oxidized ferredoxin + 2-Oxoglutarate + CoA (R01197, EC 1.2.7.11, 1.2.7.3). Catalysed by 2-oxoglutarate/2-oxoacid ferredoxin oxidoreductase subunit alpha: Swit_3236; 2-oxoglutarate/2-oxoacid ferredoxin oxidoreductase subunit beta: Swit_3237.
9) 2-Oxoglutarate => Isocitrate. Isocitrate + NADP+ <=> 2-Oxoglutarate + CO2 + NADPH + H+ (R00267, EC 1.1.1.42). Catalysed by isocitrate dehydrogenase: Swit_0457.
10) Isocitrate => cis-Aconitate. Isocitrate <=> cis-Aconitate + H2O (R01900, EC 4.2.1.3). Catalysed by aconitate hydratase 2 / 2-methylisocitrate dehydratase: Swit_2732; aconitate hydratase A / 2-methylisocitrate dehydratase: Swit_2731.
11) cis-Aconitate => Citrate. Citrate <=> cis-Aconitate + H2O (R01325, EC 4.2.1.3). Catalysed by aconitate hydratase 2 / 2-methylisocitrate dehydratase: Swit_2732; aconitate hydratase A / 2-methylisocitrate dehydratase: Swit_2731.
12) Citrate => (3S)-Citryl-CoA. Reaction R01322. No gene is listed for this step.
13) (3S)-Citryl-CoA => Oxaloacetate + Acetyl-CoA. Reaction R00354. No gene is listed for this step.

Further reactions:
- Acetyl-CoA => Malonyl-CoA. ATP + Acetyl-CoA + HCO3- <=> ADP + Orthophosphate + Malonyl-CoA (R00742, EC 6.4.1.2). Catalysed by acetyl-CoA carboxylase, biotin carboxylase subunit: Swit_4698; acetyl-CoA carboxylase carboxyl transferase subunit alpha: Swit_0618; acetyl-CoA carboxylase carboxyl transferase subunit beta: Swit_2728; acetyl-CoA carboxylase biotin carboxyl carrier protein: Swit_4699.
- (S)-Methylmalonyl-CoA => (R)-Methylmalonyl-CoA. (R)-Methylmalonyl-CoA <=> (S)-Methylmalonyl-CoA (R02765, EC 5.1.99.1). Catalysed by methylmalonyl-CoA/ethylmalonyl-CoA epimerase: Swit_2892.
- (R)-Methylmalonyl-CoA <=> Succinyl-CoA (R00833, EC 5.4.99.2). Catalysed by methylmalonyl-CoA mutase: Swit_2891.
- Acetoacetyl-CoA => Acetyl-CoA. 2 Acetyl-CoA <=> CoA + Acetoacetyl-CoA (R00238, EC 2.3.1.9). Catalysed by acetyl-CoA C-acetyltransferase: Swit_0345, Swit_0632, Swit_1771, Swit_1855, Swit_2893, Swit_3602, Swit_5309.
- 10-Formyltetrahydrofolate => 5,10-Methenyltetrahydrofolate. 5,10-Methenyltetrahydrofolate + H2O <=> 10-Formyltetrahydrofolate + H+ (R01655, EC 3.5.4.9). Catalysed by methylenetetrahydrofolate dehydrogenase (NADP+) / methenyltetrahydrofolate cyclohydrolase: Swit_0940, Swit_2064, Swit_2872.
- 5,10-Methenyltetrahydrofolate => 5,10-Methylenetetrahydrofolate. 5,10-Methylenetetrahydrofolate + NADP+ <=> 5,10-Methenyltetrahydrofolate + NADPH (R01220, EC 1.5.1.5). Catalysed by methylenetetrahydrofolate dehydrogenase (NADP+) / methenyltetrahydrofolate cyclohydrolase: Swit_0940, Swit_2064, Swit_2872.
- 5,10-Methylenetetrahydrofolate => 5-Methyltetrahydrofolate. 5-Methyltetrahydrofolate + NAD+ <=> 5,10-Methylenetetrahydrofolate + NADH + H+ (R07168, EC 1.5.1.54). Catalysed by methylenetetrahydrofolate reductase (NADH): Swit_2401.
- Acetate => Acetyl-CoA. ATP + Acetate + CoA <=> AMP + Diphosphate + Acetyl-CoA (R00235, EC 6.2.1.1). Catalysed by acetyl-CoA synthetase: Swit_0669, Swit_0688, Swit_3479.

Compounds on the reference map, across all species:
CO2; Pyruvate; Acetyl-CoA; 2-Oxoglutarate; Acetate; Oxaloacetate; Succinate; Glyoxylate; Formate; Phosphoenolpyruvate; Malonyl-CoA; Succinyl-CoA; Propanoyl-CoA; Tetrahydrofolate; Fumarate; 5,10-Methylenetetrahydrofolate; (S)-Malate; Citrate; 3-Oxopropanoate; Acetyl phosphate; Succinate semialdehyde; 10-Formyltetrahydrofolate; CO; HCO3-; Isocitrate; Acetoacetyl-CoA; cis-Aconitate; 5-Methyltetrahydrofolate; 5,10-Methenyltetrahydrofolate; (3S)-Citryl-CoA; (S)-Methylmalonyl-CoA; Crotonoyl-CoA; Propenoyl-CoA; 4-Hydroxybutanoic acid; (3S)-Citramalyl-CoA; 3-Hydroxypropanoate; (S)-3-Hydroxybutanoyl-CoA; (R)-Methylmalonyl-CoA; L-Malyl-CoA; 3-Hydroxypropionyl-CoA; L-erythro-3-Methylmalyl-CoA; 2-Methylfumaryl-CoA; 4-Hydroxybutyryl-CoA; 3-Methylfumaryl-CoA

Related pathways:
- Carbon fixation by Calvin cycle
